Organism: Davidia involucrata
Source: MapMan bin assignment (PLAZA 5.0)

Genes assigned to this bin (2):
- Dinv32654
- Dinv40719

MapMan bin: Protein biosynthesis > ribosome biogenesis > large ribosomal subunit (LSU) > LSU processome > pre-60S ribosomal subunit nuclear assembly > assembly factor (RPF1)
Identifier: 17.1.2.2.1.4
Parent bin: Protein biosynthesis > ribosome biogenesis > large ribosomal subunit (LSU) > LSU processome > pre-60S ribosomal subunit nuclear assembly
